A KEGG organism pathway
Organism: Pleomorphomonas sp. SM30 (Prokaryotes > Bacteria > Alphaproteobacteria > Pleomorphomonas)
Derived from the reference map by orthology, which does not show that the pathway is active here.

## Genes
- mfd (OHA_1_00820): transcription-repair-coupling factor [K03723; EC 5.6.2.4]
- uvrA (OHA_1_00517): UvrABC system protein A [K03701]
- uvrB (OHA_1_02191): UvrABC system protein B [K03702]
- uvrC (OHA_1_02343): UvrABC system protein C [K03703]
- uvrD (OHA_1_04165): DNA helicase II [K03657; EC 5.6.2.4]
- polA (OHA_1_03197): DNA polymerase I [K02335; EC 2.7.7.7]
- ligA (OHA_1_04155): DNA ligase [K01972; EC 6.5.1.2]

The pathway described above: Nucleotide excision repair - Pleomorphomonas sp. SM30
KEGG pathway pleo03420
Class: Genetic Information Processing > Replication and repair
